Clusters of the STRING functional association network
Organism: Bombyx mori

PAN complex, and Endonuclease/Exonuclease/phosphatase family: H9ITL9_BOMMO, H9J312_BOMMO, H9J313_BOMMO, H9J6Y3_BOMMO, H9J6Y4_BOMMO
Gene silencing by RNA, and P granule organization: Ago1, Siwi, AGO3, EXD1, H9IUZ7_BOMMO, H9IVC5_BOMMO, H9IWP3_BOMMO, shu, H9IX49_BOMMO, H9IX50_BOMMO, H9IX51_BOMMO, H9IX52_BOMMO, H9IZL0_BOMMO, H9J114_BOMMO, H9J1T3_BOMMO, H9J554_BOMMO, H9J608_BOMMO, H9J6B4_BOMMO, H9J6S5_BOMMO, H9J7A3_BOMMO, H9J7U7_BOMMO, Parn, PNLDC1, PAPI, HENMT_BOMMO, H9JEH1_BOMMO, H9JFF5_BOMMO, H9JJM5_BOMMO, Ago2, H9JPT7_BOMMO, Dcr-2, H9JQQ1_BOMMO, H9JUJ1_BOMMO, Tudor-SN, H9JY66_BOMMO, M4B147_BOMMO, TDRD12
piRNA metabolic process, and 5-3 RNA helicase activity: Siwi, AGO3, EXD1, H9IVC5_BOMMO, H9IWP3_BOMMO, shu, H9J114_BOMMO, H9J1T3_BOMMO, H9J608_BOMMO, H9J6B4_BOMMO, H9J6S5_BOMMO, Parn, PNLDC1, PAPI, HENMT_BOMMO, H9JEH1_BOMMO, H9JQQ1_BOMMO, H9JY66_BOMMO, M4B147_BOMMO, TDRD12
Meiosis, and P granule organization: Siwi, AGO3, EXD1, H9IVC5_BOMMO, H9IWP3_BOMMO, shu, H9J608_BOMMO, H9J6B4_BOMMO, H9JEH1_BOMMO, H9JQQ1_BOMMO, H9JY66_BOMMO, M4B147_BOMMO, TDRD12
Meiosis, and C-5 cytosine-specific DNA methylase: Siwi, AGO3, EXD1, H9J608_BOMMO, H9JQQ1_BOMMO, TDRD12
5-3 RNA helicase activity, and piRNA metabolic process: H9IVC5_BOMMO, H9IWP3_BOMMO, shu, H9J6B4_BOMMO, H9JEH1_BOMMO, M4B147_BOMMO
Small interfering RNA (siRNA) biogenesis, and Primary miRNA processing: Ago1, H9IUZ7_BOMMO, H9IX49_BOMMO, H9IX50_BOMMO, H9IX51_BOMMO, H9IX52_BOMMO, H9IZL0_BOMMO, H9J554_BOMMO, H9J7A3_BOMMO, H9J7U7_BOMMO, H9JFF5_BOMMO, H9JJM5_BOMMO, Ago2, H9JPT7_BOMMO, Dcr-2, H9JUJ1_BOMMO, Tudor-SN
RISC complex: Ago1, H9IUZ7_BOMMO, H9IX49_BOMMO, H9IX50_BOMMO, H9IX51_BOMMO, H9IX52_BOMMO, H9IZL0_BOMMO, H9J7A3_BOMMO, H9J7U7_BOMMO, Ago2, H9JPT7_BOMMO, Dcr-2
pre-miRNA processing: H9IX49_BOMMO, H9IX50_BOMMO, H9IX51_BOMMO, H9IX52_BOMMO, H9J7A3_BOMMO
Post-transcriptional silencing by small RNAs, and Ribonuclease III family: Ago1, H9IUZ7_BOMMO, H9J7U7_BOMMO, Ago2, H9JPT7_BOMMO, Dcr-2
Mixed, incl. Positive regulation of Golgi to plasma membrane protein transport, and RHOT1 GTPase cycle: H9IUG9_BOMMO, H9IW79_BOMMO, H9J6U6_BOMMO, H9JFP0_BOMMO, H9JN08_BOMMO
Mixed, incl. Mitochondrial ribonuclease P complex, and TatD related DNase: Endog, H9IXK1_BOMMO, H9IZH4_BOMMO, H9J2D1_BOMMO, H9J3X1_BOMMO, H9J5K1_BOMMO, H9J804_BOMMO, H9JG13_BOMMO, H9JIL0_BOMMO, H9JKM3_BOMMO, H9JNF8_BOMMO, Q1HPX9_BOMMO
TatD related DNase, and Metallo-beta-lactamase superfamily: Endog, H9IXK1_BOMMO, H9IZH4_BOMMO, H9J5K1_BOMMO, H9J804_BOMMO, H9JKM3_BOMMO
Mitochondrial ribonuclease P complex, and Protein import into mitochondrial matrix: H9J2D1_BOMMO, H9J3X1_BOMMO, H9JG13_BOMMO, H9JNF8_BOMMO, Q1HPX9_BOMMO
Mixed, incl. Protein methylation, and Methyltransferase activity: H9ISZ6_BOMMO, H9IT84_BOMMO, H9IU28_BOMMO, H9IUM2_BOMMO, H9IVL7_BOMMO, H9IXB4_BOMMO, H9IYV4_BOMMO, EF1a, H9J2G1_BOMMO, H9J7B6_BOMMO, H9J7G1_BOMMO, H9J821_BOMMO, H9J8B9_BOMMO, H9J9E0_BOMMO, H9JAF3_BOMMO, H9JB43_BOMMO, H9JB65_BOMMO, H9JDN3_BOMMO, H9JFJ1_BOMMO, H9JFJ2_BOMMO, H9JFJ3_BOMMO, H9JFV5_BOMMO, H9JFV6_BOMMO, H9JLJ6_BOMMO, H9JPH1_BOMMO, H9JQ37_BOMMO, H9JQK2_BOMMO, H9JQW7_BOMMO, H9JR32_BOMMO, H9JR63_BOMMO, H9JR64_BOMMO, H9JRP4_BOMMO, H9JSX3_BOMMO, H9JTJ2_BOMMO, H9JUG6_BOMMO, H9JWN9_BOMMO, H9JWP1_BOMMO
Mixed, incl. tRNA methylation, and Methyltransferase domain: H9ISZ6_BOMMO, H9IT84_BOMMO, H9IUM2_BOMMO, H9IXB4_BOMMO, H9IYV4_BOMMO, H9J2G1_BOMMO, H9J7G1_BOMMO, H9J8B9_BOMMO, H9J9E0_BOMMO, H9JB43_BOMMO, H9JDN3_BOMMO, H9JFJ1_BOMMO, H9JFJ2_BOMMO, H9JFJ3_BOMMO, H9JFV5_BOMMO, H9JFV6_BOMMO, H9JLJ6_BOMMO, H9JPH1_BOMMO, H9JQK2_BOMMO, H9JR63_BOMMO, H9JR64_BOMMO, H9JRP4_BOMMO, H9JUG6_BOMMO
Mixed, incl. Methyltransferase domain, and tRNA (cytosine) methyltransferase activity: H9IT84_BOMMO, H9IUM2_BOMMO, H9IYV4_BOMMO, H9J2G1_BOMMO, H9J7G1_BOMMO, H9J8B9_BOMMO, H9J9E0_BOMMO, H9JB43_BOMMO, H9JDN3_BOMMO, H9JFV5_BOMMO, H9JFV6_BOMMO, H9JPH1_BOMMO, H9JR63_BOMMO, H9JRP4_BOMMO, H9JUG6_BOMMO
Mixed, incl. tRNA (cytosine) methyltransferase activity, and Possible Fer4-like domain in RNase L inhibitor, RLI: H9IT84_BOMMO, H9IYV4_BOMMO, H9J7G1_BOMMO, H9J9E0_BOMMO, H9JDN3_BOMMO, H9JRP4_BOMMO
Methyltransferase domain, and rRNA (adenine-N6-)-methyltransferase activity: H9J8B9_BOMMO, H9JB43_BOMMO, H9JFV5_BOMMO, H9JFV6_BOMMO, H9JUG6_BOMMO
Adaptive thermogenesis, and Rhodopsin-like GPCR transmembrane domain: H9ISZ6_BOMMO, H9JFJ1_BOMMO, H9JFJ2_BOMMO, H9JFJ3_BOMMO, H9JLJ6_BOMMO
Protein methylation, and MKS complex: H9IU28_BOMMO, H9IVL7_BOMMO, EF1a, H9J7B6_BOMMO, H9J821_BOMMO, H9JAF3_BOMMO, H9JB65_BOMMO, H9JQ37_BOMMO, H9JQW7_BOMMO, H9JR32_BOMMO, H9JSX3_BOMMO, H9JTJ2_BOMMO, H9JWN9_BOMMO, H9JWP1_BOMMO
Protein methylation: H9IU28_BOMMO, EF1a, H9J7B6_BOMMO, H9JAF3_BOMMO, H9JR32_BOMMO
MKS complex, and Lysine methyltransferase: H9IVL7_BOMMO, H9J821_BOMMO, H9JB65_BOMMO, H9JQ37_BOMMO, H9JQW7_BOMMO
N-terminal protein amino acid acetylation, and NatB complex: H9IU88_BOMMO, H9IZE0_BOMMO, H9J325_BOMMO, H9J6L0_BOMMO, H9J6L1_BOMMO, H9JG46_BOMMO, H9JG47_BOMMO, H9JG85_BOMMO, H9JHI4_BOMMO, H9JI90_BOMMO, H9JI91_BOMMO, H9JQ63_BOMMO, H9JQL8_BOMMO, H9JSG3_BOMMO, H9JU15_BOMMO, H9JU16_BOMMO
N-terminal protein acetyltransferase complex: H9IZE0_BOMMO, H9JG46_BOMMO, H9JG47_BOMMO, H9JG85_BOMMO, H9JI90_BOMMO, H9JI91_BOMMO, H9JQ63_BOMMO, H9JQL8_BOMMO, H9JSG3_BOMMO, H9JU15_BOMMO, H9JU16_BOMMO
NatA complex: H9JG85_BOMMO, H9JI90_BOMMO, H9JI91_BOMMO, H9JQL8_BOMMO, H9JSG3_BOMMO
Mixed, incl. Juvenile hormone binding protein domains in insects., and Formation of Senescence-Associated Heterochromatin Foci (SAHF): an921, E9JEH3_BOMMO, H9ISS1_BOMMO, BrP2095, H9IVM7_BOMMO, H9IWK5_BOMMO, H9J1F5_BOMMO, H9J1L8_BOMMO, H9J1L9_BOMMO, H9J1M0_BOMMO, H9J1M1_BOMMO, An0147, H9J7K2_BOMMO, H9JB06_BOMMO, H9JFL7_BOMMO, H9JFW6_BOMMO, H9JGS2_BOMMO, H9JHK5_BOMMO, H9JIL7_BOMMO, H9JPU7_BOMMO, Ce0330, H9JQU0_BOMMO, H9JTA6_BOMMO, H9JTB7_BOMMO, e96h0303, an0895
Mixed, incl. Formation of Senescence-Associated Heterochromatin Foci (SAHF), and Juvenile hormone binding protein domains in insects.: E9JEH3_BOMMO, H9ISS1_BOMMO, H9IVM7_BOMMO, H9IWK5_BOMMO, H9J1F5_BOMMO, H9J1L8_BOMMO, H9J1L9_BOMMO, H9J7K2_BOMMO, H9JB06_BOMMO, H9JFL7_BOMMO, H9JGS2_BOMMO, H9JIL7_BOMMO, H9JPU7_BOMMO, H9JQU0_BOMMO, H9JTA6_BOMMO, H9JTB7_BOMMO
Mixed, incl. Formation of Senescence-Associated Heterochromatin Foci (SAHF), and DNA translocase activity: E9JEH3_BOMMO, H9IVM7_BOMMO, H9IWK5_BOMMO, H9J1L9_BOMMO, H9J7K2_BOMMO, H9JB06_BOMMO, H9JFL7_BOMMO, H9JGS2_BOMMO, H9JIL7_BOMMO, H9JTA6_BOMMO, H9JTB7_BOMMO
Formation of Senescence-Associated Heterochromatin Foci (SAHF), and DNA translocase activity: E9JEH3_BOMMO, H9IWK5_BOMMO, H9JB06_BOMMO, H9JFL7_BOMMO, H9JGS2_BOMMO, H9JIL7_BOMMO
Takeout superfamily, and Haemolymph juvenile hormone binding protein (JHBP): an921, BrP2095, An0147, e96h0303, an0895
Neddylation: H9IVC9_BOMMO, H9IVF2_BOMMO, H9IVR8_BOMMO, H9IW05_BOMMO, H9IXG8_BOMMO, H9IY28_BOMMO, H9IZG4_BOMMO, Jm, H9J0D0_BOMMO, H9J118_BOMMO, H9J1B3_BOMMO, H9J1S2_BOMMO, H9J1U6_BOMMO, H9J2T5_BOMMO, H9J318_BOMMO, H9J5E9_BOMMO, H9J5F0_BOMMO, H9J5P6_BOMMO, H9J662_BOMMO, H9J6X5_BOMMO, SOCS2-12, H9J8B6_BOMMO, H9JCA7_BOMMO, H9JCJ8_BOMMO, H9JCT7_BOMMO, H9JDP5_BOMMO, H9JEB5_BOMMO, H9JFP5_BOMMO, H9JHC5_BOMMO, H9JHL5_BOMMO, H9JI07_BOMMO, H9JIJ0_BOMMO, H9JJH3_BOMMO, H9JL97_BOMMO, H9JLD8_BOMMO, H9JLR1_BOMMO, H9JMM4_BOMMO, H9JMM5_BOMMO, H9JN87_BOMMO, H9JP24_BOMMO, H9JPQ6_BOMMO, H9JR46_BOMMO, H9JRP6_BOMMO, H9JSI4_BOMMO, H9JSN9_BOMMO, H9JT08_BOMMO, H9JTI0_BOMMO, H9JTI1_BOMMO, H9JVC3_BOMMO, H9JVD6_BOMMO, H9JVI5_BOMMO, H9JVQ0_BOMMO, H9JVR0_BOMMO, H9JW48_BOMMO, Q1HQ04_BOMMO, Q1HQ42_BOMMO, Q2F5R2_BOMMO, Q2F614_BOMMO
Neddylation: H9IVC9_BOMMO, H9IVF2_BOMMO, H9IVR8_BOMMO, H9IW05_BOMMO, H9IXG8_BOMMO, H9IY28_BOMMO, H9IZG4_BOMMO, Jm, H9J118_BOMMO, H9J1B3_BOMMO, H9J1S2_BOMMO, H9J1U6_BOMMO, H9J2T5_BOMMO, H9J318_BOMMO, H9J5E9_BOMMO, H9J5F0_BOMMO, H9J5P6_BOMMO, H9J662_BOMMO, H9J6X5_BOMMO, SOCS2-12, H9J8B6_BOMMO, H9JCA7_BOMMO, H9JCJ8_BOMMO, H9JCT7_BOMMO, H9JEB5_BOMMO, H9JFP5_BOMMO, H9JHC5_BOMMO, H9JHL5_BOMMO, H9JI07_BOMMO, H9JJH3_BOMMO, H9JL97_BOMMO, H9JLD8_BOMMO, H9JLR1_BOMMO, H9JN87_BOMMO, H9JP24_BOMMO, H9JPQ6_BOMMO, H9JR46_BOMMO, H9JRP6_BOMMO, H9JSN9_BOMMO, H9JT08_BOMMO, H9JTI0_BOMMO, H9JTI1_BOMMO, H9JVC3_BOMMO, H9JVD6_BOMMO, H9JVQ0_BOMMO, H9JVR0_BOMMO, H9JW48_BOMMO, Q1HQ04_BOMMO, Q1HQ42_BOMMO, Q2F5R2_BOMMO, Q2F614_BOMMO
Mixed, incl. Protein neddylation, and Protein deneddylation: H9IVC9_BOMMO, H9IVF2_BOMMO, H9IW05_BOMMO, H9IXG8_BOMMO, H9IY28_BOMMO, Jm, H9J118_BOMMO, H9J1B3_BOMMO, H9J1S2_BOMMO, H9J1U6_BOMMO, H9J2T5_BOMMO, H9J5E9_BOMMO, H9J5F0_BOMMO, H9J5P6_BOMMO, H9J6X5_BOMMO, SOCS2-12, H9J8B6_BOMMO, H9JCA7_BOMMO, H9JCJ8_BOMMO, H9JCT7_BOMMO, H9JEB5_BOMMO, H9JFP5_BOMMO, H9JHC5_BOMMO, H9JHL5_BOMMO, H9JI07_BOMMO, H9JJH3_BOMMO, H9JL97_BOMMO, H9JLD8_BOMMO, H9JLR1_BOMMO, H9JN87_BOMMO, H9JP24_BOMMO, H9JPQ6_BOMMO, H9JRP6_BOMMO, H9JSN9_BOMMO, H9JVC3_BOMMO, H9JVD6_BOMMO, H9JVR0_BOMMO, Q1HQ04_BOMMO, Q2F5R2_BOMMO, Q2F614_BOMMO
Protein deneddylation, and Protein neddylation: H9IVC9_BOMMO, H9IVF2_BOMMO, H9IW05_BOMMO, H9IXG8_BOMMO, H9IY28_BOMMO, Jm, H9J118_BOMMO, H9J1B3_BOMMO, H9J6X5_BOMMO, H9JCJ8_BOMMO, H9JCT7_BOMMO, H9JEB5_BOMMO, H9JFP5_BOMMO, H9JHC5_BOMMO, H9JHL5_BOMMO, H9JI07_BOMMO, H9JJH3_BOMMO, H9JLD8_BOMMO, H9JN87_BOMMO, H9JRP6_BOMMO, H9JSN9_BOMMO, H9JVC3_BOMMO, H9JVD6_BOMMO, H9JVR0_BOMMO, Q1HQ04_BOMMO, Q2F5R2_BOMMO, Q2F614_BOMMO
Protein neddylation, and deNEDDylase activity: H9J1B3_BOMMO, H9JCJ8_BOMMO, H9JCT7_BOMMO, H9JEB5_BOMMO, H9JFP5_BOMMO, H9JHL5_BOMMO, H9JJH3_BOMMO, H9JLD8_BOMMO, H9JN87_BOMMO, H9JSN9_BOMMO, H9JVC3_BOMMO
Positive regulation of protein neddylation, and Cullin protein neddylation domain: H9J1B3_BOMMO, H9JCJ8_BOMMO, H9JJH3_BOMMO, H9JLD8_BOMMO, H9JVC3_BOMMO
Protein neddylation: H9JCT7_BOMMO, H9JEB5_BOMMO, H9JFP5_BOMMO, H9JHL5_BOMMO, H9JSN9_BOMMO
COP9 signalosome, and VCB complex: H9IVC9_BOMMO, H9IW05_BOMMO, H9IY28_BOMMO, Jm, H9J118_BOMMO, H9J6X5_BOMMO, H9JHC5_BOMMO, H9JI07_BOMMO, H9JVD6_BOMMO, H9JVR0_BOMMO, Q1HQ04_BOMMO, Q2F5R2_BOMMO, Q2F614_BOMMO
COP9 signalosome: H9IVC9_BOMMO, Jm, H9J118_BOMMO, H9JHC5_BOMMO, H9JVD6_BOMMO, Q2F5R2_BOMMO, Q2F614_BOMMO
